Organism: Lysobacter arseniciresistens ZS79. Proteins placed by automatic annotation (unreviewed entries).

Sub-pathway: L-seryl-tRNA(Sec) from L-serine and tRNA(Sec)
Step 1 of 1: serine--tRNA ligase (EC 6.1.1.11). Genes: serS (N799_00350, A0A0A0F8F9)
  tRNA(Sec) + L-serine + ATP = L-seryl-tRNA(Sec) + AMP + diphosphate + H(+) [RHEA:42580]
  tRNA(Ser) + L-serine + ATP = L-seryl-tRNA(Ser) + AMP + diphosphate + H(+) [RHEA:12292]

Pathway: selenocysteinyl-tRNA(Sec) biosynthesis (aminoacyl-trna biosynthesis) in Lysobacter arseniciresistens ZS79.
